A KEGG organism pathway
Organism: Thioalkalivibrio versutus (Prokaryotes > Bacteria > other Gammaproteobacteria > Thioalkalivibrio)
Projected from a reference pathway through KEGG orthologs, so not all of it need apply to this organism.

Genes
- TVD_11905: 16S ribosomal RNA [K01977]
- TVD_11890: 23S ribosomal RNA [K01980]
- TVD_11885: 5S ribosomal RNA [K01985]
- rpsA (TVD_06520): 30S ribosomal protein S1 [K02945]
- TVD_07285: 30S ribosomal protein S2 [K02967]
- TVD_02390: 30S ribosomal protein S3 [K02982]
- TVD_02475: 30S ribosomal protein S4 [K02986]
- TVD_02445: 30S ribosomal protein S5 [K02988]
- TVD_10865: 30S ribosomal protein S6 [K02990]
- TVD_02340: 30S ribosomal protein S7 [K02992]
- TVD_02430: 30S ribosomal protein S8 [K02994]
- TVD_11155: 30S ribosomal protein S9 [K02996]
- rpsJ (TVD_02355): 30S ribosomal protein S10 [K02946]
- TVD_02470: 30S ribosomal protein S11 [K02948]
- TVD_02335: 30S ribosomal protein S12 [K02950]
- TVD_02465: 30S ribosomal protein S13 [K02952]
- TVD_02425: 30S ribosomal protein S14 [K02954]
- TVD_03690: 30S ribosomal protein S15 [K02956]
- rpsP (TVD_11780): 30S ribosomal protein S16 [K02959]
- TVD_02405: 30S ribosomal protein S17 [K02961]
- rpsR (TVD_10860): 30S ribosomal protein S18 [K02963]
- TVD_02380: 30S ribosomal protein S19 [K02965]
- TVD_13160: 30S ribosomal protein S20 [K02968]
- rpsU (TVD_01775): 30S ribosomal protein S21 [K02970]
- TVD_02310: 50S ribosomal protein L1 [K02863]
- TVD_02375: 50S ribosomal protein L2 [K02886]
- TVD_02360: 50S ribosomal protein L3 [K02906]
- rplD (TVD_02365): 50S ribosomal protein L4 [K02926]
- TVD_02420: 50S ribosomal protein L5 [K02931]
- TVD_02435: 50S ribosomal protein L6 [K02933]
- rplI (TVD_10850): 50S ribosomal protein L9 [K02939]
- TVD_02315: 50S ribosomal protein L10 [K02864]
- TVD_02305: 50S ribosomal protein L11 [K02867]
- rplL (TVD_02320): 50S ribosomal protein L7/L12 [K02935]
- TVD_11160: 50S ribosomal protein L13 [K02871]
- TVD_02410: 50S ribosomal protein L14 [K02874]
- TVD_02455: 50S ribosomal protein L15 [K02876]
- TVD_02395: 50S ribosomal protein L16 [K02878]
- rplQ (TVD_02485): 50S ribosomal protein L17 [K02879]
- TVD_02440: 50S ribosomal protein L18 [K02881]
- TVD_11765: 50S ribosomal protein L19 [K02884]
- rplT (TVD_07970): 50S ribosomal protein L20 [K02887]
- rplU (TVD_03155): 50S ribosomal protein L21 [K02888]
- TVD_02385: 50S ribosomal protein L22 [K02890]
- rplW (TVD_02370): 50S ribosomal protein L23 [K02892]
- rplX (TVD_02415): 50S ribosomal protein L24 [K02895]
- TVD_12075: 50S ribosomal protein L25 [K02897]
- rpmA (TVD_03160): 50S ribosomal protein L27 [K02899]
- rpmB (TVD_10260): 50S ribosomal protein L28 [K02902]
- TVD_02400: 50S ribosomal protein L29 [K02904]
- TVD_02450: 50S ribosomal protein L30 [K02907]
- rpmE (TVD_12770): 50S ribosomal protein L31 [K02909]
- rpmF (TVD_08545): 50S ribosomal protein L32 [K02911]
- rpmG (TVD_10265): 50S ribosomal protein L33 [K02913]
- TVD_13500: 50S ribosomal protein L34 [K02914]
- TVD_07975: 50S ribosomal protein L35 [K02916]

This pathway is Ribosome - Thioalkalivibrio versutus.
KEGG pathway tvr03010
Class: Genetic Information Processing > Translation
